# Protein homeostasis > ubiquitin-proteasome system > ubiquitin-fold protein conjugation > Cullin-based ubiquitylation complexes > CUL3-BTB E3 ubiquitin ligase complexes > BTB/POZ substrate adaptor activities

Organism: Petunia axillaris
Source: MapMan bin assignment (PLAZA 5.0)

Protein homeostasis > ubiquitin-proteasome system > ubiquitin-fold protein conjugation > Cullin-based ubiquitylation complexes > CUL3-BTB E3 ubiquitin ligase complexes > BTB/POZ substrate adaptor activities > substate adaptor (NPH3) (2):
Peaxi162Scf00003g03341, Peaxi162Scf00299g00849

Protein homeostasis > ubiquitin-proteasome system > ubiquitin-fold protein conjugation > Cullin-based ubiquitylation complexes > CUL3-BTB E3 ubiquitin ligase complexes > BTB/POZ substrate adaptor activities > substrate adaptor (DOT3) (2):
Peaxi162Scf00107g02022, Peaxi162Scf00856g00212

Protein homeostasis > ubiquitin-proteasome system > ubiquitin-fold protein conjugation > Cullin-based ubiquitylation complexes > CUL3-BTB E3 ubiquitin ligase complexes > BTB/POZ substrate adaptor activities > substrate adaptor (SETH6) (1):
Peaxi162Scf00067g02119

Protein homeostasis > ubiquitin-proteasome system > ubiquitin-fold protein conjugation > Cullin-based ubiquitylation complexes > CUL3-BTB E3 ubiquitin ligase complexes > BTB/POZ substrate adaptor activities > substate adaptor (LRB) (4):
Peaxi162Scf00074g01417, Peaxi162Scf00117g00144, Peaxi162Scf00585g01021, Peaxi162Scf01012g00242

Protein homeostasis > ubiquitin-proteasome system > ubiquitin-fold protein conjugation > Cullin-based ubiquitylation complexes > CUL3-BTB E3 ubiquitin ligase complexes > BTB/POZ substrate adaptor activities > substate adaptor (FBL) (1):
Peaxi162Scf00146g00718

Protein homeostasis > ubiquitin-proteasome system > ubiquitin-fold protein conjugation > Cullin-based ubiquitylation complexes > CUL3-BTB E3 ubiquitin ligase complexes > BTB/POZ substrate adaptor activities > substate adaptor (BT) (6):
Peaxi162Scf00075g00124, Peaxi162Scf00763g00043, Peaxi162Scf00364g00015, Peaxi162Scf00089g01020, Peaxi162Scf00449g00215, Peaxi162Scf00483g00315

Protein homeostasis > ubiquitin-proteasome system > ubiquitin-fold protein conjugation > Cullin-based ubiquitylation complexes > CUL3-BTB E3 ubiquitin ligase complexes > BTB/POZ substrate adaptor activities > substate adaptor (BPH1) (2):
Peaxi162Scf00760g00023, Peaxi162Scf00818g00218

Protein homeostasis > ubiquitin-proteasome system > ubiquitin-fold protein conjugation > Cullin-based ubiquitylation complexes > CUL3-BTB E3 ubiquitin ligase complexes > BTB/POZ substrate adaptor activities > substrate adaptor (BPM) (5):
Peaxi162Scf00980g00017 Peaxi162Scf00164g01413 Peaxi162Scf00050g02418 Peaxi162Scf00978g00217 Peaxi162Scf00095g00912

Protein homeostasis > ubiquitin-proteasome system > ubiquitin-fold protein conjugation > Cullin-based ubiquitylation complexes > CUL3-BTB E3 ubiquitin ligase complexes > BTB/POZ substrate adaptor activities > substrate adaptor (AHT) (5):
Peaxi162Scf00232g00035, Peaxi162Scf00284g00021, Peaxi162Scf00161g00169, Peaxi162Scf00565g00310, Peaxi162Scf01149g00015

Protein homeostasis > ubiquitin-proteasome system > ubiquitin-fold protein conjugation > Cullin-based ubiquitylation complexes > CUL3-BTB E3 ubiquitin ligase complexes > BTB/POZ substrate adaptor activities > substrate adaptor (NPY) (5):
Peaxi162Scf00003g02634, Peaxi162Scf00016g02737, Peaxi162Scf00045g02121, Peaxi162Scf00118g02018, Peaxi162Scf00264g00004

Protein homeostasis > ubiquitin-proteasome system > ubiquitin-fold protein conjugation > Cullin-based ubiquitylation complexes > CUL3-BTB E3 ubiquitin ligase complexes > BTB/POZ substrate adaptor activities > substrate adaptor (NCL/NCH) (2):
Peaxi162Scf00790g00013, Peaxi162Scf00264g00024

Identifier: 19.2.2.8.2.2
Parent bin: Protein homeostasis > ubiquitin-proteasome system > ubiquitin-fold protein conjugation > Cullin-based ubiquitylation complexes > CUL3-BTB E3 ubiquitin ligase complexes
Child terms with annotated genes: Protein homeostasis > ubiquitin-proteasome system > ubiquitin-fold protein conjugation > Cullin-based ubiquitylation complexes > CUL3-BTB E3 ubiquitin ligase complexes > BTB/POZ substrate adaptor activities > substate adaptor (NPH3) (2); Protein homeostasis > ubiquitin-proteasome system > ubiquitin-fold protein conjugation > Cullin-based ubiquitylation complexes > CUL3-BTB E3 ubiquitin ligase complexes > BTB/POZ substrate adaptor activities > substrate adaptor (DOT3) (2); Protein homeostasis > ubiquitin-proteasome system > ubiquitin-fold protein conjugation > Cullin-based ubiquitylation complexes > CUL3-BTB E3 ubiquitin ligase complexes > BTB/POZ substrate adaptor activities > substrate adaptor (SETH6) (1); Protein homeostasis > ubiquitin-proteasome system > ubiquitin-fold protein conjugation > Cullin-based ubiquitylation complexes > CUL3-BTB E3 ubiquitin ligase complexes > BTB/POZ substrate adaptor activities > substate adaptor (LRB) (4); Protein homeostasis > ubiquitin-proteasome system > ubiquitin-fold protein conjugation > Cullin-based ubiquitylation complexes > CUL3-BTB E3 ubiquitin ligase complexes > BTB/POZ substrate adaptor activities > substate adaptor (FBL) (1); Protein homeostasis > ubiquitin-proteasome system > ubiquitin-fold protein conjugation > Cullin-based ubiquitylation complexes > CUL3-BTB E3 ubiquitin ligase complexes > BTB/POZ substrate adaptor activities > substate adaptor (BT) (6); Protein homeostasis > ubiquitin-proteasome system > ubiquitin-fold protein conjugation > Cullin-based ubiquitylation complexes > CUL3-BTB E3 ubiquitin ligase complexes > BTB/POZ substrate adaptor activities > substate adaptor (BPH1) (2); Protein homeostasis > ubiquitin-proteasome system > ubiquitin-fold protein conjugation > Cullin-based ubiquitylation complexes > CUL3-BTB E3 ubiquitin ligase complexes > BTB/POZ substrate adaptor activities > substrate adaptor (BPM) (5); Protein homeostasis > ubiquitin-proteasome system > ubiquitin-fold protein conjugation > Cullin-based ubiquitylation complexes > CUL3-BTB E3 ubiquitin ligase complexes > BTB/POZ substrate adaptor activities > substrate adaptor (AHT) (5); Protein homeostasis > ubiquitin-proteasome system > ubiquitin-fold protein conjugation > Cullin-based ubiquitylation complexes > CUL3-BTB E3 ubiquitin ligase complexes > BTB/POZ substrate adaptor activities > substrate adaptor (NPY) (5); Protein homeostasis > ubiquitin-proteasome system > ubiquitin-fold protein conjugation > Cullin-based ubiquitylation complexes > CUL3-BTB E3 ubiquitin ligase complexes > BTB/POZ substrate adaptor activities > substrate adaptor (NCL/NCH) (2)
